# Lipid metabolism > sphingolipid biosynthesis > ceramide glucosyltransferase (GCS)

Organism: Dioscorea dumetorum
Source: MapMan bin assignment (PLAZA 5.0)

Genes assigned to this bin (3):
- DDU469G0420
- DDU695G0032
- DDU879G0497

Identifier: 5.4.12
Parent bin: Lipid metabolism > sphingolipid biosynthesis
